Amino acid metabolism > degradation > arginine > arginase
Olea europaea, MapMan bin assignment (PLAZA 5.0)

Identifier: 4.2.1.1
Parent bin: Amino acid metabolism > degradation > arginine

Genes assigned to this bin (1):
- Oeu055504.4
